Multi-process regulation > Rop-GTPase regulatory system > RopGEF guanine nucleotide exchange factor activities > exchange factor (PRONE)
Durio zibethinus, MapMan bin assignment (PLAZA 5.0)

Identifier: 27.4.3.1
Parent bin: Multi-process regulation > Rop-GTPase regulatory system > RopGEF guanine nucleotide exchange factor activities

Genes assigned to this bin (21):
Duzib235G1198 Duzib106G1711 Duzib116G0264 Duzib248G0098 Duzib093G1893 Duzib106G0766 Duzib160G0885 Duzib168G2352 Duzib132G0250 Duzib138G1822 Duzib041G0661 Duzib150G0053 Duzib128G1988 Duzib052G0209 Duzib114G0753 Duzib106G1129 Duzib106G1223 Duzib205G1034 Duzib106G0829 Duzib128G2029 Duzib187G0065
